Glutathione metabolism in Yersinia enterocolitica subsp palearctica YE P4
Subsystem of AGORA2 Yersinia enterocolitica subsp palearctica YE P4, a genome-scale metabolic model of Yersinia enterocolitica subsp palearctica YE P4, version 2.01. It holds 12 reactions and 22 genes.

reaction | equation | compartment | EC | gene rule | PMID
(5-Glutamyl)-peptide:amino-acid 5-glutamyltransferase | L-3-Cyanoalanine + L-glutamate + H+ <-> gamma-Glutamyl-beta-cyanoalanine + H2O | cytosol | 2.3.2.2 | YEP4_RS10155 or YEP4_RS10500 | -
(5-Glutamyl)-peptide:amino-acid 5-glutamyltransferase | L-3-Cyanoalanine + L-glutamate + 2 H+ -> gamma-Glutamyl-3-aminopropiononitrile + CO2 + H2O | cytosol | 2.3.2.2 | YEP4_RS10500 or YEP4_RS10155 | -
Alanyl Aminopeptidase (Cys-Gly) | L-cysteinylglycine + H2O -> L-cysteine + Glycine | cytosol | 3.4.11.1, 3.4.11.2, 3.4.11.23, 3.4.13.-, 3.4.13.18 | (YEP4_RS09200 or YEP4_RS01170 or YEP4_RS21620) or YEP4_RS02890 or YEP4_RS16725 or YEP4_RS17865 or YEP4_RS10345 or YEP4_RS00285 or WP_005163605.1 | -
Gamma-Glutamylcysteine Synthetase | ATP + L-cysteine + L-glutamate -> ADP + gamma-L-Glutamyl-L-cysteine + H+ + phosphate | cytosol | 6.3.2.2 | WP_005165998.1 or YEP4_RS09945 | -
Glutathione Synthetase | ATP + gamma-L-Glutamyl-L-cysteine + Glycine -> ADP + Reduced glutathione + H+ + phosphate | cytosol | 6.3.2.3 | YEP4_RS09400 | -
Glutathione: 15-HPETE oxidoreductase | 15(S)-HPETE(1-) + 2 Reduced glutathione <-> Oxidized glutathione + H2O + (15S)-15-Hydroxy-5,8,11-cis-13-trans-eicosatetraenoate | cytosol | - | WP_005161550.1 or YEP4_RS16330 | -
glutathione disulfide reductase | 2 Reduced glutathione + NADP+ <-> Oxidized glutathione + H+ + NADPH | cytosol | 1.8.1.7 | YEP4_RS05740 | -
Glutathione Peroxidase | 2 Reduced glutathione + Hydrogen peroxide -> Oxidized glutathione + 2 H2O | cytosol | 1.11.1.9 | (YEP4_RS16330 or WP_005161550.1) or (YEP4_RS16330 or WP_005161550.1) | -
Glutathione:poly(4-glutamyl-cysteinyl)glycine 4-glutamylcysteinyltransferase | (gamma-Glutamylcysteine)n-glycine + Reduced glutathione <-> [Glu(-Cys)]n+1-Gly + Glycine | cytosol | - | WP_005160592.1 or WP_005164997.1 | -
(5-L-Glutamyl)-L-Amino-Acid 5-Glutamyltransferase (Cyclizing) | gamma-L-Glutamyl-L-cysteine -> 5-oxoprolinate + L-cysteine | cytosol | 2.3.2.4 | WP_005156325.1 | -
Gamma-glutamyltransferase | L-cysteinylglycine + L-glutamate -> Reduced glutathione + H2O | cytosol | 2.3.2.2 | YEP4_RS10500 or YEP4_RS10155 | -
trypanothione:hydroperoxide oxidoreductase | N1,N8-Bis(glutathionyl)spermidine + Hydroperoxide <-> H2O + ROH + Trypanothione disulfide | cytosol | - | WP_005162091.1 or WP_005160596.1 | -

Genes: YEP4_RS10155, YEP4_RS10500, YEP4_RS09200, YEP4_RS01170, YEP4_RS21620, YEP4_RS02890, YEP4_RS16725, YEP4_RS17865, YEP4_RS10345, YEP4_RS00285, WP_005163605.1, WP_005165998.1, YEP4_RS09945, WP_005161550.1, YEP4_RS16330, YEP4_RS05740, YEP4_RS09400, WP_005160592.1, WP_005164997.1, WP_005162091.1, WP_005160596.1, WP_005156325.1